A KEGG organism pathway
Organism: Corynebacterium urealyticum DSM 7111 (Prokaryotes > Bacteria > Actinomycetota > Corynebacterium)
The steps and any description are KEGG's general ones. This genome's genes are matched to them by orthology.

[Interactions and regulation (reference wiring, genes placed by orthology)]
- Key: -> activation, -| inhibition, => induced expression, =| repressed expression, --- binding, -+- dissociation, ..> indirect effect, -/- lost interaction, ... state change.
- Orthophosphate is linked to the complex of pstB + pstA + pstC + pstS/CU7111_1549 [pstS] (relation type not given)
- Lipopolysaccharide is linked to the complex of CU7111_1869 [wzt] + CU7111_1868 [wzm] (relation type not given)
- Hemine is linked to the complex of hrtA/CU7111_0155 [hrtA] + hrtB/CU7111_0156 [hrtB] (relation type not given)
- Molybdate is linked to the complex of molB + molA (relation type not given)
- Maltose/Maltodextrin is linked to CU7111_0455 [msmX] (relation type not given)
- Galactose oligosaccharide/Cyclomaltodextrin/Maltodextrin is linked to CU7111_0455 [msmX] (relation type not given)
- Melibiose/Raffinose/Isomaltotriose is linked to CU7111_0455 [msmX] (relation type not given)
- Mannitol/D-Sorbitol is linked to CU7111_0455 [msmX] (relation type not given)
- D-Methionine is linked to the complex of metN + metI + metQ (relation type not given)
- Sucrose/Maltose/alpha,alpha-Trehalose is linked to CU7111_0455 [msmX] (relation type not given)
- alpha,alpha-Trehalose/Maltose is linked to the complex of CU7111_0452 [thuG] + CU7111_0453 [thuF] + CU7111_0454 [thuE] (relation type not given)
- Cellobiose is linked to CU7111_0455 [msmX] (relation type not given)
- alpha-1,5-L-Arabinobiose/alpha-1,5-L-Arabinotriose/alpha-1,5-L-Arabinotetraose is linked to CU7111_0455 [msmX] (relation type not given)
- Chitobiose is linked to CU7111_0455 [msmX] (relation type not given)
- Manganese is linked to the complex of CU7111_0509 [mntA] + CU7111_0508 [mntC] (relation type not given)
- Coelichelin/Fe-enterobactin is linked to the complex of fecS/CU7111_0329 [fagD] + fepB + yusV + fepC (relation type not given)
- D-Glucose/D-Mannose is linked to CU7111_0455 [msmX] (relation type not given)
- Biotin is linked to the complex of bioN + bioM + bioY (relation type not given)
- Biotin is linked to the complex of CU7111_0409 [ecfT]/CU7111_1702 [ecfT] + bioY (relation type not given)

[Genes]
- molA (CU7111_1671): putative molybdate ABC transport system, substrate-binding protein [K02020]
- molB (CU7111_1672): putative molybdate ABC transport system, permease protein [K02018]
- CU7111_0455: ABC transport system, ATP-binding protein [K10112; EC 7.5.2.-]
- CU7111_0454: ABC transport system, substrate-binding protein [K10236]
- CU7111_0453: ABC transport system, permease component [K10237]
- CU7111_0452: ABC transport system, permease component [K10238]
- pstS (CU7111_1394): phosphate ABC transport system, substrate binding protein [K02040]
- CU7111_1549: putative ABC transport system, solute-binding protein [K02040]
- pstC (CU7111_1395): phosphate ABC transport system, permease protein [K02037]
- pstA (CU7111_1396): phosphate ABC transport system, permease protein [K02038]
- pstB (CU7111_1397): phosphate ABC transport system, ATP-binding protein [K02036; EC 7.3.2.1]
- metQ (CU7111_0404): methionine ABC transport system, solute-binding protein [K02073]
- metI (CU7111_0402): methionine ABC transport system, permease protein [K02072]
- metN (CU7111_0403): methionine ABC transport system, ATP-binding protein [K02071]
- CU7111_0329: iron ABC transport system, solute-binding protein [K25286]
- fecS (CU7111_1499): putative iron ABC transport system, solute-binding protein [K25286]
- fepB (CU7111_0325): iron ABC transport system, permease [K23186]
- fepC (CU7111_0324): iron ABC transport system, permease [K23187]
- yusV (CU7111_0323): putative siderophore transport system ATP-binding protein YusV [K23188; EC 7.2.2.17, 7.2.2.-]
- CU7111_0508: ABC transport system permease protein [K19975]
- CU7111_0509: ABC transport system, ATP-binding protein [K19973; EC 7.2.2.5]
- bioY (CU7111_0858): BioY family protein [K03523]
- bioN (CU7111_0856): biotin ABC transport system, permease protein [K16783]
- bioM (CU7111_0857): biotin ABC transport system, ATP-binding protein [K16784; EC 7.6.2.-]
- CU7111_0409: putative membrane protein [K16785]
- CU7111_1702: putative ABC transport system, permease protein [K16785]
- CU7111_1868: putative ABC transport system, permease protein [K09690]
- CU7111_1869: putative ABC transport system, ATP-binding protein [K09691; EC 7.5.2.14]
- hrtB (CU7111_0821): ABC transport system involved in resistance to hemin toxicity [K09813]
- CU7111_0156: putative ABC transport system, permease protein [K09813]
- CU7111_0155: putative ABC transport system, ATP-binding protein [K09814; EC 7.6.2.-]
- hrtA (CU7111_0820): ABC transport system involved in resistance to hemin toxicity [K09814; EC 7.6.2.-]
- ftsX (CU7111_1452): cell division protein FtsX [K09811]
- ftsE (CU7111_1453): cell division ATP-binding protein FtsE [K09812]
- cydC (CU7111_0061): ABC transport system, ATPase and permease components [K16012]
- cydD (CU7111_0062): ABC transport system, ATPase and permease components [K16013]

Name of this pathway: ABC transporters - Corynebacterium urealyticum DSM 7111
KEGG pathway cua02010
Class: Environmental Information Processing > Membrane transport

The ATP-binding cassette (ABC) transporters form one of the largest known protein families, and are widespread in bacteria, archaea, and eukaryotes. They couple ATP hydrolysis to active transport of a wide variety of substrates such as ions, sugars, lipids, sterols, peptides, proteins, and drugs. The structure of a prokaryotic ABC transporter usually consists of three components; typically two integral membrane proteins each having six transmembrane segments, two peripheral proteins that bind and hydrolyze ATP, and a periplasmic (or lipoprotein) substrate-binding protein. Many of the genes for the three components form operons as in fact observed in many bacterial and archaeal genomes. On the other hand, in a typical eukaryotic ABC transporter, the membrane spanning protein and the ATP-binding protein are fused, forming a multi-domain protein with the membrane-spanning domain (MSD) and the nucleotide-binding domain (NBD).
